A KEGG organism pathway
Organism: Arcanobacterium canis (Prokaryotes > Bacteria > Actinomycetota > Arcanobacterium)
The steps and any description are KEGG's general ones. This genome's genes are matched to them by orthology.

[Reaction sequence 1]
(1) Acetyl-[acyl-carrier protein] + Malonyl-[acyl-carrier protein] => Acetoacetyl-[acp]. Acetyl-[acyl-carrier protein] + Malonyl-[acyl-carrier protein] <=> Acetoacetyl-[acp] + CO2 + Acyl-carrier protein (R04355, EC 2.3.1.-). Catalysed by fatty acid synthase, bacteria type: P7079_02415.
(2) Acetoacetyl-[acp] <=> (3R)-3-Hydroxybutanoyl-[acyl-carrier protein]. (3R)-3-Hydroxybutanoyl-[acyl-carrier protein] + NADP+ <=> Acetoacetyl-[acp] + NADPH + H+ (R04533, EC 2.3.1.-). Catalysed by fatty acid synthase, bacteria type: P7079_02415.
(3) (3R)-3-Hydroxybutanoyl-[acyl-carrier protein] <=> But-2-enoyl-[acyl-carrier protein]. (3R)-3-Hydroxybutanoyl-[acyl-carrier protein] <=> But-2-enoyl-[acyl-carrier protein] + H2O (R04428, EC 2.3.1.-). Catalysed by fatty acid synthase, bacteria type: P7079_02415.
(4) But-2-enoyl-[acyl-carrier protein] <=> Butyryl-[acp]. Butyryl-[acp] + NAD+ <=> But-2-enoyl-[acyl-carrier protein] + NADH + H+ (R04429, EC 2.3.1.-). Catalysed by fatty acid synthase, bacteria type: P7079_02415.
(5) Butyryl-[acp] + Malonyl-[acyl-carrier protein] => 3-Oxohexanoyl-[acp]. Butyryl-[acp] + Malonyl-[acyl-carrier protein] <=> 3-Oxohexanoyl-[acp] + CO2 + Acyl-carrier protein (R04952, EC 2.3.1.-). Catalysed by fatty acid synthase, bacteria type: P7079_02415.
(6) 3-Oxohexanoyl-[acp] <=> (3R)-3-Hydroxyhexanoyl-[acyl-carrier protein]. (3R)-3-Hydroxyhexanoyl-[acyl-carrier protein] + NADP+ <=> 3-Oxohexanoyl-[acp] + NADPH + H+ (R04953, EC 2.3.1.-). Catalysed by fatty acid synthase, bacteria type: P7079_02415.
(7) (3R)-3-Hydroxyhexanoyl-[acyl-carrier protein] <=> trans-Hex-2-enoyl-[acp]. (3R)-3-Hydroxyhexanoyl-[acyl-carrier protein] <=> trans-Hex-2-enoyl-[acp] + H2O (R04954, EC 2.3.1.-). Catalysed by fatty acid synthase, bacteria type: P7079_02415.
(8) trans-Hex-2-enoyl-[acp] <=> Hexanoyl-[acp]. Hexanoyl-[acp] + NAD+ <=> trans-Hex-2-enoyl-[acp] + NADH + H+ (R04955, EC 2.3.1.-). Catalysed by fatty acid synthase, bacteria type: P7079_02415.
(9) Hexanoyl-[acp] + Malonyl-[acyl-carrier protein] => 3-Oxooctanoyl-[acp]. Hexanoyl-[acp] + Malonyl-[acyl-carrier protein] <=> 3-Oxooctanoyl-[acp] + CO2 + Acyl-carrier protein (R04957, EC 2.3.1.-). Catalysed by fatty acid synthase, bacteria type: P7079_02415.
(10) 3-Oxooctanoyl-[acp] <=> (3R)-3-Hydroxyoctanoyl-[acyl-carrier protein]. (3R)-3-Hydroxyoctanoyl-[acyl-carrier protein] + NADP+ <=> 3-Oxooctanoyl-[acp] + NADPH + H+ (R04536, EC 2.3.1.-). Catalysed by fatty acid synthase, bacteria type: P7079_02415.
(11) (3R)-3-Hydroxyoctanoyl-[acyl-carrier protein] <=> trans-Oct-2-enoyl-[acp]. (3R)-3-Hydroxyoctanoyl-[acyl-carrier protein] <=> trans-Oct-2-enoyl-[acp] + H2O (R04537, EC 2.3.1.-). Catalysed by fatty acid synthase, bacteria type: P7079_02415.
(12) trans-Oct-2-enoyl-[acp] <=> Octanoyl-[acp]. Octanoyl-[acp] + NAD+ <=> trans-Oct-2-enoyl-[acp] + NADH + H+ (R04958, EC 2.3.1.-). Catalysed by fatty acid synthase, bacteria type: P7079_02415.
(13) Octanoyl-[acp] + Malonyl-[acyl-carrier protein] => 3-Oxodecanoyl-[acp]. Octanoyl-[acp] + Malonyl-[acyl-carrier protein] <=> 3-Oxodecanoyl-[acp] + CO2 + Acyl-carrier protein (R04960, EC 2.3.1.-). Catalysed by fatty acid synthase, bacteria type: P7079_02415.
(14) 3-Oxodecanoyl-[acp] <=> (3R)-3-Hydroxydecanoyl-[acyl-carrier protein]. (3R)-3-Hydroxydecanoyl-[acyl-carrier protein] + NADP+ <=> 3-Oxodecanoyl-[acp] + NADPH (R04534, EC 2.3.1.-). Catalysed by fatty acid synthase, bacteria type: P7079_02415.
(15) (3R)-3-Hydroxydecanoyl-[acyl-carrier protein] <=> trans-Dec-2-enoyl-[acp]. (3R)-3-Hydroxydecanoyl-[acyl-carrier protein] <=> trans-Dec-2-enoyl-[acp] + H2O (R04535, EC 2.3.1.-). Catalysed by fatty acid synthase, bacteria type: P7079_02415.
(16) trans-Dec-2-enoyl-[acp] <=> Decanoyl-[acp]. Decanoyl-[acp] + NAD+ <=> trans-Dec-2-enoyl-[acp] + NADH + H+ (R04961, EC 2.3.1.-). Catalysed by fatty acid synthase, bacteria type: P7079_02415.
(17) Decanoyl-[acp] + Malonyl-[acyl-carrier protein] => 3-Oxododecanoyl-[acp]. Decanoyl-[acp] + Malonyl-[acyl-carrier protein] <=> 3-Oxododecanoyl-[acp] + CO2 + Acyl-carrier protein (R04963, EC 2.3.1.-). Catalysed by fatty acid synthase, bacteria type: P7079_02415.
(18) 3-Oxododecanoyl-[acp] <=> (3R)-3-Hydroxydodecanoyl-[acyl-carrier protein]. (3R)-3-Hydroxydodecanoyl-[acyl-carrier protein] + NADP+ <=> 3-Oxododecanoyl-[acp] + NADPH + H+ (R04964, EC 2.3.1.-). Catalysed by fatty acid synthase, bacteria type: P7079_02415.
(19) (3R)-3-Hydroxydodecanoyl-[acyl-carrier protein] <=> trans-Dodec-2-enoyl-[acp]. (3R)-3-Hydroxydodecanoyl-[acyl-carrier protein] <=> trans-Dodec-2-enoyl-[acp] + H2O (R04965, EC 2.3.1.-). Catalysed by fatty acid synthase, bacteria type: P7079_02415.
(20) trans-Dodec-2-enoyl-[acp] <=> Dodecanoyl-[acyl-carrier protein]. Dodecanoyl-[acyl-carrier protein] + NAD+ <=> trans-Dodec-2-enoyl-[acp] + NADH + H+ (R04724, EC 2.3.1.-). Catalysed by fatty acid synthase, bacteria type: P7079_02415.
(21) Dodecanoyl-[acyl-carrier protein] + Malonyl-[acyl-carrier protein] => 3-Oxotetradecanoyl-[acp]. Dodecanoyl-[acyl-carrier protein] + Malonyl-[acyl-carrier protein] <=> 3-Oxotetradecanoyl-[acp] + CO2 + Acyl-carrier protein (R04726, EC 2.3.1.-). Catalysed by fatty acid synthase, bacteria type: P7079_02415.
(22) 3-Oxotetradecanoyl-[acp] <=> (3R)-3-Hydroxytetradecanoyl-[acyl-carrier protein]. (3R)-3-Hydroxytetradecanoyl-[acyl-carrier protein] + NADP+ <=> 3-Oxotetradecanoyl-[acp] + NADPH + H+ (R04566, EC 2.3.1.-). Catalysed by fatty acid synthase, bacteria type: P7079_02415.
(23) (3R)-3-Hydroxytetradecanoyl-[acyl-carrier protein] <=> trans-Tetradec-2-enoyl-[acp]. (3R)-3-Hydroxytetradecanoyl-[acyl-carrier protein] <=> trans-Tetradec-2-enoyl-[acp] + H2O (R04568, EC 2.3.1.-). Catalysed by fatty acid synthase, bacteria type: P7079_02415.
(24) trans-Tetradec-2-enoyl-[acp] <=> Tetradecanoyl-[acp]. Tetradecanoyl-[acp] + NAD+ <=> trans-Tetradec-2-enoyl-[acp] + NADH + H+ (R04966, EC 2.3.1.-). Catalysed by fatty acid synthase, bacteria type: P7079_02415.
(25) Tetradecanoyl-[acp] + Malonyl-[acyl-carrier protein] => 3-Oxohexadecanoyl-[acp]. Tetradecanoyl-[acp] + Malonyl-[acyl-carrier protein] <=> 3-Oxohexadecanoyl-[acp] + CO2 + Acyl-carrier protein (R04968, EC 2.3.1.-). Catalysed by fatty acid synthase, bacteria type: P7079_02415.
(26) 3-Oxohexadecanoyl-[acp] <=> (3R)-3-Hydroxypalmitoyl-[acyl-carrier protein]. (3R)-3-Hydroxypalmitoyl-[acyl-carrier protein] + NADP+ <=> 3-Oxohexadecanoyl-[acp] + NADPH + H+ (R04543, EC 2.3.1.-). Catalysed by fatty acid synthase, bacteria type: P7079_02415.
(27) (3R)-3-Hydroxypalmitoyl-[acyl-carrier protein] <=> trans-Hexadec-2-enoyl-[acp]. (3R)-3-Hydroxypalmitoyl-[acyl-carrier protein] <=> trans-Hexadec-2-enoyl-[acp] + H2O (R04544, EC 2.3.1.-). Catalysed by fatty acid synthase, bacteria type: P7079_02415.
(28) trans-Hexadec-2-enoyl-[acp] <=> Hexadecanoyl-[acp]. Hexadecanoyl-[acp] + NAD+ <=> trans-Hexadec-2-enoyl-[acp] + NADH + H+ (R04969, EC 2.3.1.-). Catalysed by fatty acid synthase, bacteria type: P7079_02415.

[Reaction sequence 2]
(1) Acetyl-CoA <=> Malonyl-CoA. ATP + Acetyl-CoA + HCO3- <=> ADP + Orthophosphate + Malonyl-CoA (R00742, EC 6.4.1.2). Catalysed by acetyl-CoA/propionyl-CoA/long-chain acyl-CoA carboxylase, biotin carboxylase, biotin carboxyl carrier protein: P7079_02405.
(2) Malonyl-CoA => Malonyl-[acyl-carrier protein]. Malonyl-CoA + Acyl-carrier protein <=> CoA + Malonyl-[acyl-carrier protein] (R01626, EC 2.3.1.-). Catalysed by fatty acid synthase, bacteria type: P7079_02415.
(3) From the substrate of step 1: Acetyl-CoA => Acetyl-[acyl-carrier protein]. Acetyl-CoA + Acyl-carrier protein <=> CoA + Acetyl-[acyl-carrier protein] (R01624, EC 2.3.1.-). Catalysed by fatty acid synthase, bacteria type: P7079_02415.
(4) Acetyl-[acyl-carrier protein] + Malonyl-[acyl-carrier protein] => Acetoacetyl-[acp]. Reaction R04355 (P7079_02415), as in step 1 of reaction sequence 1.

[Further reactions]
  Hexadecanoic acid => Palmitoyl-CoA. ATP + Hexadecanoic acid + CoA <=> AMP + Palmitoyl-CoA + Diphosphate (R01280, EC 6.2.1.3). Catalysed by long-chain-fatty-acid---CoA ligase: P7079_02960, P7079_05680.
  Hexadecanoyl-[acp] + Malonyl-[acyl-carrier protein] => 3-Oxostearoyl-[acp]. Hexadecanoyl-[acp] + Malonyl-[acyl-carrier protein] <=> 3-Oxostearoyl-[acp] + Acyl-carrier protein + CO2 (R07762, EC 2.3.1.-). Catalysed by fatty acid synthase, bacteria type: P7079_02415.
  3-Oxostearoyl-[acp] <=> (3R)-3-Hydroxyoctadecanoyl-[acyl-carrier protein]. 3-Oxostearoyl-[acp] + NADPH + H+ <=> (3R)-3-Hydroxyoctadecanoyl-[acyl-carrier protein] + NADP+ (R07763, EC 2.3.1.-). Catalysed by fatty acid synthase, bacteria type: P7079_02415.
  (3R)-3-Hydroxyoctadecanoyl-[acyl-carrier protein] <=> (2E)-Octadecenoyl-[acp]. (3R)-3-Hydroxyoctadecanoyl-[acyl-carrier protein] <=> (2E)-Octadecenoyl-[acp] + H2O (R07764, EC 2.3.1.-). Catalysed by fatty acid synthase, bacteria type: P7079_02415.
  (2E)-Octadecenoyl-[acp] <=> Octadecanoyl-[acyl-carrier protein]. (2E)-Octadecenoyl-[acp] + NADH + H+ <=> Octadecanoyl-[acyl-carrier protein] + NAD+ (R07765, EC 2.3.1.-). Catalysed by fatty acid synthase, bacteria type: P7079_02415.
  Hexadecanoyl-[acp] => Palmitoyl-CoA. Hexadecanoyl-[acp] + CoA <=> Palmitoyl-CoA + Acyl-carrier protein (R10700, EC 2.3.1.-). Catalysed by fatty acid synthase, bacteria type: P7079_02415.
  Long-chain fatty acid => Long-chain acyl-CoA. ATP + Long-chain fatty acid + CoA <=> AMP + Diphosphate + Long-chain acyl-CoA (R00390, EC 6.2.1.3). Catalysed by long-chain-fatty-acid---CoA ligase: P7079_02960, P7079_05680.
  Malonyl-CoA + Acetyl-CoA => Long-chain acyl-CoA. Acetyl-CoA + n Malonyl-CoA + n NADPH + n NADH + 2n H+ <=> Long-chain acyl-CoA + n CoA + n CO2 + n NADP+ + n NAD+ + n H2O (R12328, EC 2.3.1.-). Catalysed by fatty acid synthase, bacteria type: P7079_02415.

Name of this pathway: Fatty acid biosynthesis - Arcanobacterium canis
KEGG pathway acas00061
Class: Metabolism > Lipid metabolism

[Modules complete in this genome]
  beta-Oxidation, acyl-CoA synthesis (M00086)
  Fatty acid biosynthesis, elongation (M00083)
